Organism: Aphanizomenon flos-aquae DEX188, genome GCA_017346855.1 (Cyanobacteriota); 9 of 12 orthologous groups of one pathway present.

- MenF, Isochorismate synthase (COG1169; EC 5.4.4.2): HEQ12_11300 (QSV67454.1, 471 aa)
  chorismate = isochorismate
- MenD, 2-succinyl-5-enolpyruvyl-6-hydroxy-3-cyclohexene-1-carboxylate synthase (COG1165; EC 2.2.1.9): HEQ12_14575 (QSV68019.1, 571 aa)
  isochorismate + 2-oxoglutarate + H(+) = 5-enolpyruvoyl-6-hydroxy-2-succinyl-cyclohex-3-ene-1-carboxylate + CO2
- MenH, 2-succinyl-6-hydroxy-2,4-cyclohexadiene-1-carboxylate synthase (COG0596; EC 4.2.99.20): HEQ12_00435 (QSV69042.1, 278 aa), HEQ12_01940 (QSV65843.1, 291 aa), HEQ12_02020 (QSV65858.1, 280 aa), HEQ12_03285 (QSV66070.1, 300 aa), HEQ12_05380 (QSV66436.1, 279 aa), HEQ12_05440 (QSV66448.1, 295 aa), HEQ12_06370 (QSV66616.1, 300 aa), HEQ12_06595 (QSV66653.1, 279 aa), HEQ12_09010 (QSV67071.1, 299 aa), HEQ12_11605 (QSV67503.1, 298 aa), HEQ12_12795 (QSV67714.1, 283 aa), HEQ12_13630 (QSV67852.1, 306 aa), HEQ12_16930 (QSV68424.1, 309 aa), HEQ12_18135 (QSV68633.1, 269 aa), HEQ12_19485 (QSV68859.1, 267 aa)
  5-enolpyruvoyl-6-hydroxy-2-succinyl-cyclohex-3-ene-1-carboxylate = (1R,6R)-6-hydroxy-2-succinyl-cyclohexa-2,4-diene-1-carboxylate + pyruvate
- MenE/FadK, O-succinylbenzoic acid-CoA ligase (COG0318; EC 6.2.1.26): HEQ12_06215 (QSV66587.1, 1436 aa), HEQ12_08465 (QSV66977.1, 495 aa), HEQ12_11315 (QSV67457.1, 443 aa), HEQ12_19550 (QSV68871.1, 201 aa), HEQ12_19555 (QSV68872.1, 848 aa)
  2-succinylbenzoate + ATP + CoA = 2-succinylbenzoyl-CoA + AMP + diphosphate
- MenB, 1,4-dihydroxy-2-naphthoyl-CoA synthase (COG0447; EC 4.1.3.36): HEQ12_20315 (QSV69006.1, 277 aa)
  2-succinylbenzoyl-CoA + H(+) = 1,4-dihydroxy-2-naphthoyl-CoA + H2O
- FadM, 1,4-dihydroxy-2-naphthoyl-CoA hydrolase (COG0824; EC 3.1.2.28): HEQ12_05845 (QSV66521.1, 166 aa), HEQ12_12900 (QSV67731.1, 149 aa)
  1,4-dihydroxy-2-naphthoyl-CoA + H2O = 1,4-dihydroxy-2-naphthoate + CoA + H(+)
- MenA, 1,4-dihydroxy-2-naphthoate polyprenyltransferase (COG1575; EC 2.5.1.74): HEQ12_11305 (QSV67455.1, 299 aa)
  an all-trans-polyprenyl diphosphate + 1,4-dihydroxy-2-naphthoate + H(+) = a 2-demethylmenaquinol + CO2 + diphosphate
- Add, 6-amino-6-deoxyfutalosine deaminase (COG1816; EC 3.5.4.40): HEQ12_13925 (QSV67899.1, 336 aa)
  6-amino-6-deoxyfutalosine + H2O + H(+) = futalosine + NH4(+)
- MtnN, Futalosine hydrolase (COG0775; EC 3.2.2.26): HEQ12_11000 (QSV67403.1, 223 aa)
  futalosine + H2O = dehypoxanthine futalosine + hypoxanthine
Not found in this genome: MenC (COG1441), MqnA (COG1427), MqnD (COG2107)

Pathway or system: Menaquinone biosynthesis.
